Monobactam biosynthesis - Solanum stenotomum
KEGG pathway sstn00261
Organism: Solanum stenotomum (Eukaryotes > Plants > Eudicots > Nightshade family)
Genes are placed on KEGG's reference pathway by orthology. The organism may not use every step.
Class: Metabolism > Biosynthesis of other secondary metabolites

Monobactams are beta-lactam antibiotics containing a monocyclic beta-lactam nucleus, which is structurally different from penicillin and cephalosporin core structures with another fused ring. This diagram shows biosynthesis of nocardicin A, a naturally occurring monobactam, via the pentapeptide formed by condensation of L-4-hydroxyphenylglycine (L-pHPG), L-arginine and L-serine. Other naturally occurring monobactams are also shown but the biosynthetic pathway is not yet fully characterized. Sulfazecin and other 3-aminomonobactamic acid derivatives are derived from serine or threonine, and tabtoxinine-beta-lactam is a phytotoxin. Aztreonam, a synthetic monobactam originally isolated as SQ 26,180 from Chromobacterium violaceum, is the first clinically used monobactam.

## Reactions
  L-Aspartate => 4-Phospho-L-aspartate. ATP + L-Aspartate <=> ADP + 4-Phospho-L-aspartate (R00480, EC 2.7.2.4). Catalysed by aspartate kinase: 125867284; bifunctional aspartokinase / homoserine dehydrogenase 1: 125844766, 125874542.
  Sulfate => Adenylyl sulfate. ATP + Sulfate <=> Diphosphate + Adenylyl sulfate (R00529, EC 2.7.7.4). Catalysed by 3'-phosphoadenosine 5'-phosphosulfate synthase: 125857820, 125870671.
  Pyruvate + L-Aspartate 4-semialdehyde => (2S,4S)-4-Hydroxy-2,3,4,5-tetrahydrodipicolinate. L-Aspartate 4-semialdehyde + Pyruvate <=> (2S,4S)-4-Hydroxy-2,3,4,5-tetrahydrodipicolinate + H2O (R10147, EC 4.3.3.7). Catalysed by 4-hydroxy-tetrahydrodipicolinate synthase: 125859984, 125865621.
  (2S,4S)-4-Hydroxy-2,3,4,5-tetrahydrodipicolinate => 2,3,4,5-Tetrahydrodipicolinate. 2,3,4,5-Tetrahydrodipicolinate + NAD+ + H2O <=> (2S,4S)-4-Hydroxy-2,3,4,5-tetrahydrodipicolinate + NADH + H+ (R04198, EC 1.17.1.8). Catalysed by 4-hydroxy-tetrahydrodipicolinate reductase: 125853089.
  (2S,4S)-4-Hydroxy-2,3,4,5-tetrahydrodipicolinate => 2,3,4,5-Tetrahydrodipicolinate. 2,3,4,5-Tetrahydrodipicolinate + NADP+ + H2O <=> (2S,4S)-4-Hydroxy-2,3,4,5-tetrahydrodipicolinate + NADPH + H+ (R04199, EC 1.17.1.8). Catalysed by 4-hydroxy-tetrahydrodipicolinate reductase: 125853089.

## Other genes on the map
  125868195: uncharacterized protein LOC125868195 [K00133; EC 1.2.1.11]

## Compounds on the reference map, across all species
S-Adenosyl-L-methionine; Pyruvate; L-Aspartate; Sulfate; L-Arginine; L-Serine; L-Tyrosine; L-Threonine; Adenylyl sulfate; L-Aspartate 4-semialdehyde; Isonocardicin A; 3-(4-Hydroxyphenyl)pyruvate; Nocardicin E; Nocardicin A; 4-Phospho-L-aspartate; (S)-4-Hydroxymandelate; 4-Hydroxyphenylglyoxylate; 2,3,4,5-Tetrahydrodipicolinate; N-Acetyl-L-2-amino-6-oxopimelate; L-4-Hydroxyphenylglycine; SQ 26180; Nocardicin C; Isonocardicin C; Nocardicin G; (2S,4S)-4-Hydroxy-2,3,4,5-tetrahydrodipicolinate; C20911; C20912; C20913; C20914; C20915; C20916; Tabtoxin; Tabtoxinine-beta-lactam; Isotabtoxin; Tabtoxinine-delta-lactam; N1-Acetyl-tabtoxinine-beta-lactam; Sulfazecin; MM 42842; 3alpha-Hydroxy-3-aminoacylmonobactamic acid

## Related pathways
  Alanine, aspartate and glutamate metabolism; Glycine, serine and threonine metabolism; Lysine biosynthesis; Phenylalanine, tyrosine and tryptophan biosynthesis
